TRNA-queuosine biosynthesis in Petrotoga mobilis SJ95

Class: tRNA modification. Proteins placed by automatic annotation (unreviewed entries).

Member: tRNA-guanosine(34) preQ1 transglycosylase (EC 2.4.2.29). Genes: tgt (Pmob_0399, A9BF77)
  7-aminomethyl-7-carbaguanine + guanosine(34) in tRNA = 7-aminomethyl-7-carbaguanosine(34) in tRNA + guanine [RHEA:24104]
Member: S-adenosylmethionine:tRNA ribosyltransferase-isomerase (EC 2.4.99.17). Genes: queA (Pmob_1526, A9BIR4)
  7-aminomethyl-7-carbaguanosine(34) in tRNA + S-adenosyl-L-methionine = epoxyqueuosine(34) in tRNA + adenine + L-methionine + 2 H(+) [RHEA:32155]
Member: epoxyqueuosine reductase (EC 1.17.99.6). Genes: queH (Pmob_1232, A9BHS6)
  epoxyqueuosine(34) in tRNA + AH2 = queuosine(34) in tRNA + A + H2O [RHEA:32159]
